Acetyl-CoA biosynthesis in Acetobacterium bakii

Class: Metabolic intermediate biosynthesis. Proteins placed by automatic annotation (unreviewed entries).

Sub-pathway: acetyl-CoA from acetate
Step 1 of 2: acetate kinase (EC 2.7.2.1). Genes: ackA (AKG39_11015, A0A0L6TZ39), ackA (AKG39_09845, A0A0L6U072)
  acetate + ATP = acetyl phosphate + ADP [RHEA:11352]
